Type VIII secretion system in Pseudocitrobacter corydidari

Genome GCF_021172065.1 (Gammaproteobacteria); 4 of 4 orthologous groups present.

- CsgA, Curli fimbriae curlin subunit, CsgA/CsgB family (COG6058): G163CM_RS08420 (WP_231827692.1, 165 aa)
- CsgC, Type VIII secretion (curli biogenesis) periplasmic factor CsgC (COG6059): G163CM_RS08395 (WP_231827688.1, 110 aa)
- CsgE, Type VIII secretion (curli biogenesis) periplasmic component CsgE (COG6060): G163CM_RS08405 (WP_231827690.1, 126 aa)
- CsgF, Type VIII secretion (curli biogenesis) assembly factor CsgF (COG6061): G163CM_RS08425 (WP_231827693.1, 134 aa)
